L-cysteine biosynthesis in Endozoicomonas montiporae

Class: Amino-acid biosynthesis. Proteins placed by automatic annotation (unreviewed entries).

Sub-pathway: L-cysteine from L-serine
Step 2 of 2: cysteine synthase (EC 2.5.1.47). Genes: GZ77_06655 (A0A081N6Q5), GZ77_01635 (A0A081NAA3)
  O-acetyl-L-serine + hydrogen sulfide = L-cysteine + acetate [RHEA:14829]
